EMBL GEMs Muricauda zhangzhouensis CGMCC 1 11028: Anaplerotic Reactions
Organism: Muricauda zhangzhouensis CGMCC 1 11028
7 reactions and 8 genes.
The model file names no subsystems; reactions are grouped by the subsystem or pathway that their identifiers have in BiGG, VMH, KEGG or MetaCyc, so a group may be only a fragment of its pathway.

- Isocitrate -> Glyoxylate + Succinate in the cytosol. Isocitrate lyase (EC 4.1.3.1), encoded by WP_090293811.1.
- Acetyl-CoA + Glyoxylate + H2O -> CoA + H+ + L-Malate in the cytosol. Malate synthase (EC 2.3.3.9), encoded by WP_090293810.1.
- L-Malate + NADP+ -> CO2 + NADPH + Pyruvate in the cytosol. Malic enzyme (NADP) (EC 1.1.1.40), encoded by WP_090293407.1.
- H2O + Diphosphate -> H+ + 2 Phosphate in the cytosol. Inorganic diphosphatase (EC 3.6.1.1), encoded by WP_090291639.1 or WP_090293496.1.
- H2O + Inorganic triphosphate -> H+ + Phosphate + Diphosphate in the cytosol. Inorganic triphosphatase (EC 3.6.1.25), encoded by WP_090291639.1.
- CO2 + H2O + Phosphoenolpyruvate -> H+ + Oxaloacetate + Phosphate in the cytosol. Phosphoenolpyruvate carboxylase (EC 4.1.1.31), encoded by WP_090299141.1.
- ATP + Oxaloacetate -> ADP + CO2 + Phosphoenolpyruvate in the cytosol. Phosphoenolpyruvate carboxykinase (EC 4.1.1.49), encoded by WP_090291842.1 or WP_090293677.1.

Genes: WP_090293811.1, WP_090293810.1, WP_090293407.1, WP_090291639.1, WP_090293496.1, WP_090299141.1, WP_090291842.1, WP_090293677.1